CMP-3-deoxy-D-manno-octulosonate biosynthesis in Halothermothrix orenii H 168

Class: Nucleotide-sugar biosynthesis. Proteins placed by automatic annotation (unreviewed entries).

Sub-pathway: CMP-3-deoxy-D-manno-octulosonate from 3-deoxy-D-manno-octulosonate and CTP
Step 1 of 1: 3-deoxy-manno-octulosonate cytidylyltransferase (EC 2.7.7.38). Genes: kdsB (Hore_18930, B8CZC2)
  3-deoxy-alpha-D-manno-oct-2-ulosonate + CTP = CMP-3-deoxy-beta-D-manno-octulosonate + diphosphate [RHEA:23448]
